S-adenosyl-L-methionine biosynthesis in Nitratireductor pacificus pht-3B

Class: Amino-acid biosynthesis. Proteins placed by automatic annotation (unreviewed entries).

Other members. Genes: NA2_08094 (K2MQ48)
